Pentose and glucuronate interconversions - Treponema primitia
KEGG pathway tpi00040
Organism: Treponema primitia (Prokaryotes > Bacteria > Spirochaetota > Treponema)
Genes are placed on KEGG's reference pathway by orthology. The organism may not use every step.
Class: Metabolism > Carbohydrate metabolism

Glucuronate degradation, glucuronate => pyruvate + glyceraldehyde-3P (module M00061, complete in this genome)
1. D-Glucuronate <=> D-Fructuronate (R01482, EC 5.3.1.12). Catalysed by glucuronate isomerase: uxaC (TREPR_0589).
2. D-Fructuronate <=> D-Mannonate. D-Mannonate + NAD+ <=> D-Fructuronate + NADH + H+ (R02454, EC 1.1.1.57). Catalysed by fructuronate reductase: TREPR_0590.
3. D-Mannonate <=> 2-Dehydro-3-deoxy-D-gluconate. D-Mannonate <=> 2-Dehydro-3-deoxy-D-gluconate + H2O (R05606, EC 4.2.1.8). Catalysed by mannonate dehydratase: uxuA (TREPR_0591).
4. 2-Dehydro-3-deoxy-D-gluconate <=> 2-Dehydro-3-deoxy-6-phospho-D-gluconate. ATP + 2-Dehydro-3-deoxy-D-gluconate <=> ADP + 2-Dehydro-3-deoxy-6-phospho-D-gluconate (R01541, EC 2.7.1.45). Catalysed by 2-dehydro-3-deoxygluconokinase: TREPR_0587, TREPR_2992.
5. 2-Dehydro-3-deoxy-6-phospho-D-gluconate <=> Pyruvate + D-Glyceraldehyde 3-phosphate. 2-Dehydro-3-deoxy-6-phospho-D-gluconate <=> D-Glyceraldehyde 3-phosphate + Pyruvate (R05605, EC 4.1.2.14). Catalysed by 2-dehydro-3-deoxyphosphogluconate aldolase / (4S)-4-hydroxy-2-oxoglutarate aldolase: TREPR_0588, TREPR_2991.

Further reactions
  UDP-glucose <=> UDP-glucuronate. UDP-glucose + H2O + 2 NAD+ <=> UDP-glucuronate + 2 NADH + 2 H+ (R00286, EC 1.1.1.22). Catalysed by UDPglucose 6-dehydrogenase: TREPR_2367.
  Xylitol <=> D-Xylulose. Xylitol + NAD+ <=> D-Xylulose + NADH + H+ (R01896, EC 1.1.1.9). Catalysed by D-xylulose reductase: TREPR_0134.
  D-Xylulose <=> D-Xylulose 5-phosphate. ATP + D-Xylulose <=> ADP + D-Xylulose 5-phosphate (R01639, EC 2.7.1.17). Catalysed by xylulokinase: xylB (TREPR_2498), TREPR_3653.
  D-Galacturonate <=> D-Tagaturonate (R01983, EC 5.3.1.12). Catalysed by glucuronate isomerase: uxaC.
  D-Xylose <=> D-Xylulose (R01432, EC 5.3.1.5). Catalysed by xylose isomerase: xylA (TREPR_2497).
  D-Ribulose 5-phosphate <=> D-Xylulose 5-phosphate (R01529, EC 5.1.3.1). Catalysed by ribulose-phosphate 3-epimerase: rpe (TREPR_1719).
  D-Ribulose <=> D-Ribulose 5-phosphate. ATP + D-Ribulose <=> ADP + D-Ribulose 5-phosphate (R01526, EC 2.7.1.16). Catalysed by ribulokinase: TREPR_0655.
  L-Ribulose <=> L-Ribulose 5-phosphate. ATP + L-Ribulose <=> ADP + L-Ribulose 5-phosphate (R02439, EC 2.7.1.16). Catalysed by ribulokinase: TREPR_0655.

Modules complete in this genome
  Glucuronate degradation, glucuronate => pyruvate + glyceraldehyde-3P (M00061)
